Organism: Poseidonocella sedimentorum. Proteins placed by automatic annotation (unreviewed entries).

Member: glucose-1-phosphate adenylyltransferase (EC 2.7.7.27). Genes: glgC (SAMN04515673_10345, A0A1I6DE99)
  alpha-D-glucose 1-phosphate + ATP + H(+) = ADP-alpha-D-glucose + diphosphate [RHEA:12120]
Member: starch synthase (EC 2.4.1.21). Genes: glgA (SAMN04515673_10346, A0A1I6DDV9)
  [(1->4)-alpha-D-glucosyl](n) + ADP-alpha-D-glucose = [(1->4)-alpha-D-glucosyl](n+1) + ADP + H(+) [RHEA:18189]
Other members. Genes: glgB (SAMN04515673_10344, A0A1I6DDW4)

Pathway: glycogen biosynthesis (glycan biosynthesis) in Poseidonocella sedimentorum.
